# Autophagy - animal - Hippoglossus hippoglossus (Atlantic halibut)
KEGG pathway hhip04140
Organism: Hippoglossus hippoglossus (Atlantic halibut) (Eukaryotes > Animals > Fishes > other Teleostei)
The steps and any description are KEGG's general ones. This genome's genes are matched to them by orthology.
Class: Cellular Processes > Transport and catabolism

Autophagy (or macroautophagy) is a cellular catabolic pathway involving in protein degradation, organelle turnover, and non-selective breakdown of cytoplasmic components, which is evolutionarily conserved among eukaryotes and exquisitely regulated. This progress initiates with production of the autophagosome, a double-membrane intracellular structure of reticular origin that engulfs cytoplasmic contents and ultimately fuses with lysosomes for cargo degradation. Autophagy is regulated in response to extra- or intracellular stress and signals such as starvation, growth factor deprivation and ER stress. Constitutive level of autophagy plays an important role in cellular homeostasis and maintains quality control of essential cellular components.

## Interactions and regulation (reference wiring, genes placed by orthology)
* Key: -> activation, -| inhibition, => induced expression, =| repressed expression, --- binding, -+- dissociation, ..> indirect effect, -/- lost interaction, ... state change.
* the complex of igf1rb/igf1ra + insb/ins -> irs4b group (irs4b, irs2b, si:ch73-335l21.1, si:ch211-284e13.4, 117774049 [IRS2])
* the complex of igf1rb/igf1ra + insb/ins -> kras group (kras, rras2, 117763573 [HRAS], zgc:55558, si:ch73-116o1.2) (indirect effect)
* irs4b group -> pik3cd group (pik3cd, pik3cb, pik3r3b, pik3r1, pik3r2, 117760503 [PIK3CA_B_D], 117778034 [PIK3CA_B_D], zgc:158659, 117760625 [PIK3R1_2_3], 117768381 [PIK3R1_2_3], 117778159 [PIK3R1_2_3])
* pik3cd group -> Phosphatidylinositol-3,4,5-trisphosphate (phosphorylation)
* Phosphatidylinositol-3,4,5-trisphosphate -> pdpk1b
* pdpk1b -> akt1 group (akt1, akt3b, akt2, akt3a, 117774515 [AKT]) (phosphorylation)
* akt1 group -| the complex of tsc2 + tsc1a/tsc1b (phosphorylation)
* the complex of tsc2 + tsc1a/tsc1b -| rhebl1/rheb
* rhebl1/rheb -> the complex of rptor + deptor/si:dkeyp-97e7.9 + mtor + akt1s1 + mlst8
* the complex of rptor + deptor/si:dkeyp-97e7.9 + mtor + akt1s1 + mlst8 -> igbp1; rps6kb1b/rps6kb1a/117765043 [RPS6KB]
* the complex of rptor + deptor/si:dkeyp-97e7.9 + mtor + akt1s1 + mlst8 -| ulk1a/ulk1b/ulk2; atg13 (phosphorylation)
* rps6kb1b/rps6kb1a/117765043 [RPS6KB] -| irs4b group (indirect effect)
* igbp1 -> ppp2cab/117768386 [PPP2C]/117769402 [PPP2C]
* ppp2cab/117768386 [PPP2C]/117769402 [PPP2C] -| ulk1a/ulk1b/ulk2 (dephosphorylation)
* ulk1a/ulk1b/ulk2 -> atg2a/117755881 [ATG2]; rb1cc1; atg13; becn1; ambra1b; smcr8a/smcr8b (phosphorylation)
* ulk1a/ulk1b/ulk2 -> atg14
* ulk1a/ulk1b/ulk2 --- atg101
* atg13 -> atg9a/atg9b; atg14; vmp1/117774102 [VMP1]
* atg13 --- rb1cc1; atg101
* rb1cc1 -> atg16l1/117772456 [ATG16L2]
* vmp1/117774102 [VMP1] -> becn1
* becn1 -> nrbf2b; pik3c3
* nrbf2b -> pik3c3
* pik3c3 -> 1-Phosphatidyl-D-myo-inositol (phosphorylation)
* atg14 -> nrbf2b
* atg14 --- becn1
* atg2a/117755881 [ATG2] --- wipi1 group (wipi1, wipi2, wdr45b, wdr45, 117752474 [WIPI1_2])
* wipi1 group -> atg16l1/117772456 [ATG16L2]
* ambra1b -> becn1 (phosphorylation)
* ambra1b -> traf6
* traf6 -> ulk1a/ulk1b/ulk2 (ubiquitination)
* kras group -> pdpk1b (indirect effect)
* kras group -> raf1a
* raf1a -> map2k1/map2k2a (phosphorylation)
* map2k1/map2k2a -> mapk3/mapk1 (phosphorylation)
* mapk3/mapk1 -> the complex of tsc2 + tsc1a/tsc1b (phosphorylation)
* ptenb/117775205 [PTEN] -| Phosphatidylinositol-3,4,5-trisphosphate (dephosphorylation)
* deptor/si:dkeyp-97e7.9 -| mtor
* tank -> smcr8a/smcr8b (phosphorylation)
* the complex of c9orf72 + wdr41 + smcr8a/smcr8b -> rab42a group (rab42a, 117760668 [RAB8A], 117777738 [RAB8A], 117751809 [RAB39B], 117773904 [RAB39B])
* rab42a group --- GDP
* rab42a group --- GTP
* rab42a group -> sqstm1
* rab1ba/117764465 [RAB1A] -> c9orf72
* c9orf72 --- ulk1a/ulk1b/ulk2; atg13; rb1cc1
* hif1al/117755590 [HIF1A]/117755591 [HIF1A] -> ddit4/117775068 [DDIT4]; bnip4/zgc:73226 (indirect effect)
* bnip4/zgc:73226 -| rhebl1/rheb; the complex of bcl2b + bcl2l1/117761095 [BCL2L1]
* the complex of bcl2b + bcl2l1/117761095 [BCL2L1] -| becn1
* ddit4/117775068 [DDIT4] -> the complex of tsc2 + tsc1a/tsc1b
* prkcda -> mapk8b group (mapk8b, mapk9, mapk10, mapk8a)
* mapk8b group -| the complex of bcl2b + bcl2l1/117761095 [BCL2L1] (phosphorylation)
* the complex of rraga + rragca -> the complex of rptor + deptor/si:dkeyp-97e7.9 + mtor + akt1s1 + mlst8
* mlst8 --- mtor
* stk11 -> prkaa2/prkaa1 (phosphorylation)
* prkaa2/prkaa1 -> the complex of tsc2 + tsc1a/tsc1b (phosphorylation)
* prkaa2/prkaa1 -| rptor (phosphorylation)
* rptor --- mtor
* 117772073 [CAMKK2] -> prkaa2/prkaa1 (phosphorylation)
* map3k7/117755991 [MAP3K7] -> prkaa2/prkaa1 (phosphorylation)
* prkacba/prkacaa/prkacbb -| prkaa2/prkaa1; ulk1a/ulk1b/ulk2; atg13; gabarapa group (gabarapa, gabarapl2, map1lc3a, map1lc3b, map1lc3c, map1lc3cl, 117752555 [GABARAP], zgc:92606) (phosphorylation)
* prkacba/prkacaa/prkacbb -> akt1s1 (phosphorylation)
* akt1s1 -| mtor; rptor
* itpr1b/117761880 [ITPR1] -| becn1
* tp53inp2b/si:ch211-260e23.9 -> vmp1/117774102 [VMP1]; gabarapa group
* stx17 -> atg14
* supt20h -> atg9a/atg9b
* sh3glb1a/117756101 [SH3GLB1] -> uvrag; atg9a/atg9b
* uvrag -| atg14 (indirect effect)
* uvrag -> rubcn; becn1
* rubcn -| pik3c3 (indirect effect)
* 117766590 [ERN1]/117767372 [ERN1] -> mapk8b group (indirect effect)
* eif2ak3 -> eif2s1b (phosphorylation)
* eif2ak4 -> eif2s1b (phosphorylation)
* dapk2a group (dapk2a, dapk2b, dapk1, dapk3, si:dkey-240h12.4) -> becn1 (phosphorylation)
* badb -| the complex of bcl2b + bcl2l1/117761095 [BCL2L1]
* hmgb1b/117773880 [HMGB1] -> becn1
* pik3r4 -> pik3c3
* mtmr3/mtmr4 -| 1-Phosphatidyl-1D-myo-inositol 3-phosphate (dephosphorylation)
* 1-Phosphatidyl-1D-myo-inositol 3-phosphate -> wipi1 group; zfyve1/117756082 [ZFYVE1]/si:ch211-11n16.2
* mtmr14 -| 1-Phosphatidyl-1D-myo-inositol 3-phosphate (dephosphorylation)
* atg7 -> atg12; gabarapa group
* atg12 --- atg5
* atg10 -> atg12
* atg16l1/117772456 [ATG16L2] --- the complex of atg5 + atg12
* rab33ba/zgc:101559/117763165 [RAB33B] -> atg16l1/117772456 [ATG16L2]
* the complex of atg12 + atg5 + atg16l1/117772456 [ATG16L2] -> atg3
* the complex of atg12 + atg5 + atg16l1/117772456 [ATG16L2] -> gabarapa group (indirect effect)
* atg3 -> gabarapa group
* prkcq -> gabarapa group (indirect effect)
* atg4c group (atg4c, atg4da, atg4b, 117765755 [ATG4]) -> gabarapa group
* 117754777 [CFLAR] -| atg3
* Phosphatidylethanolamine --- gabarapa group
* gabarapa group --- sqstm1 group (sqstm1, nbr1a, nbr1b, optn, calcoco2, tax1bp1a, tax1bp1b, wdfy3)
* sqstm1 group --- uba52/rps27a/ubb
* stx17 --- snap29
* snap29 --- vamp8/si:ch73-234b20.5
* ykt6 --- snap29
* snap29 --- stx7l
* gabarapa group --- epg5; plekhm1; vps11 group (vps11, vps16, vps18, vps33a, vps39, vps41); birc6; gorasp1a group (gorasp1a, 117753806 [GORASP], 117755379 [GORASP], 117778654 [GORASP])
* epg5 --- 117761057 [RAB7A]/si:dkey-13a21.4/117761367 [RAB7A]
* gorasp1a group --- lamp1a/lamp1b/lamp2
* vps11 group --- 117761057 [RAB7A]/si:dkey-13a21.4/117761367 [RAB7A]
* plekhm1 --- 117761057 [RAB7A]/si:dkey-13a21.4/117761367 [RAB7A]

## Genes
* 117751809: Ras-related protein Rab-39B [K07925]
* irs4b (117751826): insulin receptor substrate 2 [K07187]
* dapk2a (117751926): death-associated protein kinase 2a [K08803; EC 2.7.11.1]
* si:ch73-335l21.1 (117752039): LOW QUALITY PROTEIN: insulin receptor substrate 1-B [K16172]
* gabarapa (117752082): GABA(A) receptor-associated protein a [K08341]
* pik3c3 (117752210): phosphatidylinositol 3-kinase catalytic subunit type 3 isoform X1 [K00914; EC 2.7.1.137]
* badb (117752269): BCL2 associated agonist of cell death b [K02158]
* becn1 (117752374): beclin-1 [K08334]
* nrbf2b (117752397): nuclear receptor-binding factor 2b [K21246]
* ptenb (117752448): phosphatidylinositol 3,4,5-trisphosphate 3-phosphatase and dual-specificity protein phosphatase PTEN [K01110; EC 3.1.3.16, 3.1.3.48, 3.1.3.67]
* 117752474: autophagy-related protein 18 [K17908]
* plekhm1 (117752523): pleckstrin homology domain-containing family M member 1 [K23282]
* mapk8b (117752542): mitogen-activated protein kinase 8 isoform X1 [K04440; EC 2.7.11.24]
* 117752555: GABA(A) receptor-associated protein [K08341]
* wdr45b (117752589): WD repeat domain phosphoinositide-interacting protein 3 [K22991]
* nbr1a (117752844): NBR1 autophagy cargo receptor a isoform X1 [K17987]
* calcoco2 (117752863): calcium-binding and coiled-coil domain-containing protein 2 isoform X1 [K21348]
* mlst8 (117752883): target of rapamycin complex subunit lst8 [K08266]
* ddit4 (117752906): DNA damage-inducible transcript 4 protein [K08270]
* lamp1a (117753331): lysosome-associated membrane glycoprotein 1a [K06528]
* pdpk1b (117753368): 3-phosphoinositide-dependent protein kinase 1 [K06276; EC 2.7.11.1]
* si:ch211-260e23.9 (117753761): tumor protein p53-inducible nuclear protein 2 [K21247]
* 117753806: Golgi reassembly-stacking protein [K26797]
* sh3glb1a (117753853): endophilin-B1a [K11248]
* igf1rb (117754056): insulin-like growth factor 1b receptor isoform X1 [K05087; EC 2.7.10.1]
* vps41 (117754134): vacuolar protein sorting-associated protein 41 homolog [K20184]
* traf6 (117754467): TNF receptor-associated factor 6 [K03175; EC 2.3.2.27]
* 117754777: CASP8 and FADD-like apoptosis regulator [K04724]
* zgc:101559 (117754811): ras-related protein Rab-33B isoform X1 [K07920]
* rras2 (117754890): ras-related protein R-Ras2 [K07830]
* si:ch73-116o1.2 (117754920): ras-related protein M-Ras [K07831]
* tank (117755194): TRAF family member-associated NF-kappa-B activator [K12650]
* irs2b (117755348): insulin receptor substrate 2 [K07187]
* lamp1b (117755368): lysosome-associated membrane glycoprotein 1b [K06528]
* 117755379: Golgi reassembly-stacking protein [K26797]
* atg9a (117755531): autophagy-related protein 9A [K17907]
* 117755590: hypoxia-inducible factor 1-alpha-like isoform X1 [K08268]
* 117755591: hypoxia-inducible factor 1-alpha-like isoform X1 [K08268]
* akt1 (117755641): RAC-alpha serine/threonine-protein kinase [K04456; EC 2.7.11.1]
* atg14 (117755740): LOW QUALITY PROTEIN: beclin 1-associated autophagy-related key regulator [K17889]
* eif2ak4 (117755754): eIF-2-alpha kinase GCN2 [K16196; EC 2.7.11.1]
* 117755881: autophagy-related protein 2 [K17906]
* 117755991: mitogen-activated protein kinase kinase kinase 7-like isoform X1 [K04427; EC 2.7.11.25]
* 117756082: zinc finger FYVE domain-containing protein 1 [K17603]
* 117756101: endophilin-B1 [K11248]
* c9orf72 (117756114): guanine nucleotide exchange C9orf72 homolog [K23609]
* eif2ak3 (117756372): eukaryotic translation initiation factor 2-alpha kinase 3 [K08860; EC 2.7.11.1]
* vps39 (117756415): vam6/Vps39-like protein isoform X1 [K20183]
* ctsba (117756532): cathepsin B [K01363; EC 3.4.22.1]
* prkcq (117757160): LOW QUALITY PROTEIN: protein kinase C theta type [K18052; EC 2.7.11.13]
* optn (117757244): optineurin [K19946]
* zfyve1 (117758075): zinc finger FYVE domain-containing protein 1 [K17603]
* vps18 (117758096): vacuolar protein sorting-associated protein 18 homolog [K20181]
* map3k7 (117758191): mitogen-activated protein kinase kinase kinase 7 isoform X1 [K04427; EC 2.7.11.25]
* eif2s1b (117758218): eukaryotic translation initiation factor 2 subunit 1b [K03237]
* 117758411: cathepsin B-like [K01363; EC 3.4.22.1]
* stx7l (117758894): syntaxin-7 [K08488]
* ctsd (117759155): cathepsin D isoform X1 [K01379; EC 3.4.23.5]
* map2k2a (117759678): dual specificity mitogen-activated protein kinase kinase 2a [K04369; EC 2.7.12.2]
* atg4c (117759791): cysteine protease ATG4C [K08342; EC 3.4.22.-]
* uba52 (117759863): ubiquitin-60S ribosomal protein L40 [K02927]
* prkacba (117759920): protein kinase, cAMP-dependent, catalytic, beta a isoform X1 [K04345; EC 2.7.11.11]
* atg4da (117759932): cysteine protease ATG4D [K08342; EC 3.4.22.-]
* rubcn (117760074): run domain Beclin-1-interacting and cysteine-rich domain-containing protein isoform X1 [K19330]
* pik3r3b (117760130): phosphoinositide-3-kinase, regulatory subunit 3b (gamma) isoform X1 [K02649]
* atg4b (117760293): cysteine protease ATG4B isoform X1 [K08342; EC 3.4.22.-]
* cts12 (117760435): cathepsin L1 [K01365; EC 3.4.22.15]
* 117760503: phosphatidylinositol 4,5-bisphosphate 3-kinase catalytic subunit alpha isoform-like [K00922; EC 2.7.1.153]
* 117760625: phosphoinositide-3-kinase regulatory subunit alpha/beta/delta [K02649]
* prkaa2 (117760639): 5'-AMP-activated protein kinase catalytic subunit alpha-2 isoform X1 [K07198; EC 2.7.11.31]
* 117760668: ras-related protein Rab-8A-like [K07901]
* mtmr14 (117760921): myotubularin-related protein 14 [K18086; EC 3.1.3.64, 3.1.3.95]
* 117761057: ras-related protein rab7-like [K07897; EC 3.6.5.2]
* si:dkeyp-97e7.9 (117761090): DEP domain-containing mTOR-interacting protein [K20402]
* 117761095: Bcl-2-like 1 (apoptosis regulator Bcl-X) [K04570]
* si:dkey-13a21.4 (117761096): ras-related protein rab7 isoform X1 [K07897; EC 3.6.5.2]
* rhebl1 (117761290): ras homolog, mTORC1 binding like 1 [K07208]
* prkcda (117761354): protein kinase C, delta a [K06068; EC 2.7.11.13]
* 117761367: ras-related protein rab7 [K07897; EC 3.6.5.2]
* atg7 (117761655): ubiquitin-like modifier-activating enzyme ATG7 [K08337]
* 117761880: inositol 1,4,5-triphosphate receptor type 1 [K04958]
* itpr1b (117762136): inositol 1,4,5-trisphosphate receptor type 1 isoform X1 [K04958]
* map1lc3a (117762200): microtubule-associated proteins 1A/1B light chain 3A [K10435]
* ambra1b (117762638): activating molecule in BECN1-regulated autophagy protein 1b isoform X1 [K17985]
* kras (117762987): GTPase KRas isoform X1 [K07827]
* dapk2b (117763065): death-associated protein kinase 3 isoform X1 [K08803; EC 2.7.11.1]
* map2k1 (117763104): dual specificity mitogen-activated protein kinase kinase 1 isoform X1 [K04368; EC 2.7.12.2]
* map1lc3b (117763151): LOW QUALITY PROTEIN: microtubule-associated proteins 1A/1B light chain 3B [K10435]
* 117763165: ras-related protein Rab-33B-like [K07920]
* 117763573: GTPase HRas [K02833]
* igf1ra (117763797): insulin-like growth factor 1a receptor [K05087; EC 2.7.10.1]
* gabarapl2 (117763863): gamma-aminobutyric acid receptor-associated protein-like 2 [K08341]
* akt3b (117764087): RAC-gamma serine/threonine-protein kinase [K04456; EC 2.7.11.1]
* mtor (117764442): serine/threonine-protein kinase mTOR [K07203; EC 2.7.11.1]
* 117764465: ras-related protein ORAB-1 isoform X1 [K07874]
* pik3cd (117764692): phosphatidylinositol 4,5-bisphosphate 3-kinase catalytic subunit delta isoform isoform X1 [K00922; EC 2.7.1.153]
* map1lc3c (117764695): microtubule-associated proteins 1A/1B light chain 3C [K10435]
* 117765043: ribosomal protein S6 kinase beta-2-like isoform X1 [K04688; EC 2.7.11.1]
* bcl2l1 (117765073): LOW QUALITY PROTEIN: bcl-2-like protein 1 [K04570]
* raf1a (117765330): raf-1 proto-oncogene, serine/threonine kinase a isoform X1 [K04366; EC 2.7.11.1]
* tp53inp2b (117765336): tumor protein p53-inducible nuclear protein 2 [K21247]
* prkacaa (117765696): protein kinase, cAMP-dependent, catalytic, alpha, genome duplicate a isoform X1 [K04345; EC 2.7.11.11]
* 117765755: cysteine protease ATG4 [K08342; EC 3.4.22.-]
* wipi1 (117765820): WD repeat domain phosphoinositide-interacting protein 1 isoform X1 [K17908]
* nbr1b (117765828): next to BRCA1 gene 1 protein isoform X1 [K17987]
* smcr8a (117766226): guanine nucleotide exchange protein smcr8a [K23611]
* wipi2 (117766255): WD repeat domain phosphoinositide-interacting protein 2 isoform X1 [K17908]
* akt1s1 (117766445): uncharacterized protein akt1s1 [K16184]
* napsa (117766568): napsin-A [K01379; EC 3.4.23.5]
* 117766590: serine/threonine-protein kinase/endoribonuclease IRE1-like isoform X1 [K08852; EC 2.7.11.1, 3.1.26.-]
* mapk3 (117766747): mitogen-activated protein kinase 3 [K04371; EC 2.7.11.24]
* zgc:55558 (117766775): GTPase HRas [K07827]
* ykt6 (117767209): synaptobrevin homolog YKT6 [K08516]
* epg5 (117767218): ectopic P granules protein 5 homolog isoform X1 [K23883]
* 117767372: LOW QUALITY PROTEIN: serine/threonine-protein kinase/endoribonuclease IRE1-like [K08852; EC 2.7.11.1, 3.1.26.-]
* snap29 (117767383): synaptosomal-associated protein 29 [K08509]
* rptor (117767951): regulatory-associated protein of mTOR isoform X1 [K07204]
* mapk1 (117767997): mitogen-activated protein kinase 1 [K04371; EC 2.7.11.24]
* vamp8 (117768032): vesicle-associated membrane protein 8 [K08512]
* dapk1 (117768099): death-associated protein kinase 1 [K08803; EC 2.7.11.1]
* ctsla (117768105): cathepsin La [K01365; EC 3.4.22.15]
* wdfy3 (117768107): WD repeat and FYVE domain-containing protein 3 isoform X1 [K22262]
* ulk1a (117768171): serine/threonine-protein kinase ULK1a isoform X1 [K21357; EC 2.7.11.1]
* 117768381: phosphoinositide-3-kinase regulatory subunit alpha/beta/delta [K02649]
* 117768386: serine/threonine-protein phosphatase 2A catalytic subunit beta isoform [K04382; EC 3.1.3.16]
* mtmr3 (117768394): myotubularin-related protein 3 isoform X1 [K18082; EC 3.1.3.48, 3.1.3.64, 3.1.3.95]
* smcr8b (117768425): guanine nucleotide exchange protein smcr8b isoform X1 [K23611]
* tsc2 (117768487): tuberin isoform X1 [K07207]
* vps33a (117768493): vacuolar protein sorting-associated protein 33A [K20182]
* tsc1a (117768560): TSC complex subunit 1a isoform X1 [K07206]
* sqstm1 (117769074): sequestosome-1 isoform X1 [K14381]
* lamp2 (117769171): lysosome-associated membrane glycoprotein 2 isoform X1 [K06528]
* mapk9 (117769257): mitogen-activated protein kinase 9 [K04440; EC 2.7.11.24]
* insb (117769264): preproinsulin b [K04526]
* 117769402: serine/threonine-protein phosphatase 2A catalytic subunit alpha isoform-like [K04382; EC 3.1.3.16]
* atg2a (117769618): autophagy-related protein 2 homolog A isoform X1 [K17906]
* map1lc3cl (117769631): microtubule-associated proteins 1A/1B light chain 3C [K10435]
* igbp1 (117769701): immunoglobulin-binding protein 1 [K17606]
* rab33ba (117769708): RAB33B, member RAS oncogene family a [K07920]
* tax1bp1a (117770225): tax1-binding protein 1 homolog A [K21347]
* rab42a (117770348): ras-related protein Rab-42a [K07925]
* si:dkey-240h12.4 (117771126): death-associated protein kinase 2 isoform X1 [K08803; EC 2.7.11.1]
* pik3r1 (117771255): phosphatidylinositol 3-kinase regulatory subunit alpha [K02649]
* wdr45 (117771361): WD repeat domain phosphoinositide-interacting protein 4 [K22991]
* si:ch73-234b20.5 (117771462): vesicle-associated membrane protein 8 isoform X1 [K08512]
* prkaa1 (117771521): 5'-AMP-activated protein kinase catalytic subunit alpha-1 [K07198; EC 2.7.11.31]
* ulk1b (117771635): serine/threonine-protein kinase ULK1 isoform X1 [K21357; EC 2.7.11.1]
* tsc1b (117771698): TSC complex subunit 1b isoform X1 [K07206]
* wdr41 (117771701): WD repeat-containing protein 41 [K23610]
* 117772073: calcium/calmodulin-dependent protein kinase kinase 2 isoform X1 [K07359; EC 2.7.11.17]
* zgc:73226 (117772147): BCL2/adenovirus E1B 19 kDa protein-interacting protein 3 [K15464]
* mapk10 (117772227): mitogen-activated protein kinase 10 isoform X1 [K04440; EC 2.7.11.24]
* akt2 (117772327): RAC-beta serine/threonine-protein kinase [K04456; EC 2.7.11.1]
* 117772456: autophagy-related protein 16-2 [K20868]
* atg16l1 (117772457): autophagy-related protein 16-1 isoform X1 [K17890]
* vmp1 (117772582): vacuole membrane protein 1 [K21248]
* si:ch211-11n16.2 (117772610): zinc finger FYVE domain-containing protein 1 [K17603]
* rps6kb1b (117772697): ribosomal protein S6 kinase beta-1 [K04688; EC 2.7.11.1]
* hmgb1b (117772743): high mobility group protein B1b [K10802]
* pik3cb (117772752): phosphatidylinositol 4,5-bisphosphate 3-kinase catalytic subunit beta isoform [K00922; EC 2.7.1.153]
* vps16 (117772815): vacuolar protein sorting-associated protein 16 homolog [K20180]
* hif1al (117773295): hypoxia inducible factor 1 subunit alpha, like isoform X1 [K08268]
* atg13 (117773314): autophagy-related protein 13 isoform X1 [K08331]
* ulk2 (117773399): serine/threonine-protein kinase ULK2 isoform X1 [K08269; EC 2.7.11.1]
* 117773880: high mobility group-T protein-like [K10802]
* 117773904: Ras-related protein Rab-39B [K07925]
* atg101 (117773934): autophagy-related protein 101 [K19730]
* ubb (117774023): polyubiquitin-B isoform X1 [K08770]
* 117774049: insulin receptor substrate 2 [K07187]
* mtmr4 (117774077): myotubularin-related protein 4 isoform X1 [K18082; EC 3.1.3.48, 3.1.3.64, 3.1.3.95]
* rps6kb1a (117774099): ribosomal protein S6 kinase beta-1 isoform X1 [K04688; EC 2.7.11.1]
* 117774102: vacuole membrane protein 1 [K21248]
* uvrag (117774122): UV radiation resistance-associated gene protein [K21249]
* supt20h (117774241): transcription factor SPT20 homolog isoform X1 [K21245]
* ppp2cab (117774459): serine/threonine-protein phosphatase 2A catalytic subunit alpha isoform [K04382; EC 3.1.3.16]
* vps11 (117774470): vacuolar protein sorting-associated protein 11 homolog [K20179]
* si:ch211-284e13.4 (117774495): insulin receptor substrate 1-B [K16172]
* 117774515: RAC-beta serine/threonine-protein kinase-like isoform X1 [K04456; EC 2.7.11.1]
* rraga (117774577): ras-related GTP-binding protein A [K16185]
* ins (117774639): insulin [K04526]
* rps27a (117775038): ubiquitin-40S ribosomal protein S27a [K02977]
* 117775068: DNA-damage-inducible transcript 4 [K08270]
* 117775205: phosphatidylinositol 3,4,5-trisphosphate 3-phosphatase and dual-specificity protein phosphatase PTEN [K01110; EC 3.1.3.16, 3.1.3.48, 3.1.3.67]
* akt3a (117775231): RAC-gamma serine/threonine-protein kinase [K04456; EC 2.7.11.1]
* birc6 (117775287): baculoviral IAP repeat-containing protein 6 isoform X1 [K10586; EC 2.3.2.23]
* bnip4 (117775381): BCL2 interacting protein 4 [K15464]
* mapk8a (117775780): mitogen-activated protein kinase 8 isoform X1 [K04440; EC 2.7.11.24]
* atg3 (117776217): LOW QUALITY PROTEIN: ubiquitin-like-conjugating enzyme ATG3 [K08343]
* tax1bp1b (117776342): tax1-binding protein 1 homolog B [K21347]
* pik3r4 (117776579): phosphoinositide 3-kinase regulatory subunit 4 [K08333; EC 2.7.11.1]
* zgc:92606 (117776843): gamma-aminobutyric acid receptor-associated protein-like 1 [K08341]
* atg5 (117777060): autophagy protein 5 [K08339]
* atg12 (117777116): ubiquitin-like protein ATG12 [K08336]
* stx17 (117777248): syntaxin-17 isoform X1 [K08491]
* deptor (117777355): DEP domain-containing mTOR-interacting protein isoform X1 [K20402]
* rragca (117777424): ras-related GTP binding Ca [K16186]
* 117777738: ras-related protein Rab-8A isoform X1 [K07901]
* atg10 (117777791): ubiquitin-like-conjugating enzyme ATG10 isoform X1 [K17888]
* pik3r2 (117777997): phosphatidylinositol 3-kinase regulatory subunit beta [K02649]
* rb1cc1 (117778017): RB1-inducible coiled-coil protein 1 isoform X1 [K17589]
* 117778034: phosphatidylinositol 4,5-bisphosphate 3-kinase catalytic subunit alpha isoform [K00922; EC 2.7.1.153]
* atg9b (117778040): autophagy-related protein 9B [K17907]
* rheb (117778097): GTP-binding protein Rheb [K07208]
* 117778159: phosphoinositide-3-kinase regulatory subunit alpha/beta/delta [K02649]
* stk11 (117778177): serine/threonine-protein kinase STK11 [K07298; EC 2.7.11.1]
* bcl2b (117778459): apoptosis regulator Bcl-2 [K02161]
* 117778654: Golgi reassembly-stacking protein [K26797]
* dapk3 (117778852): death-associated protein kinase 3 [K08803; EC 2.7.11.1]
* prkacbb (117778886): protein kinase, cAMP-dependent, catalytic, beta b isoform X1 [K04345; EC 2.7.11.11]
* gorasp1a (117778923): Golgi reassembly-stacking protein 1a isoform X1 [K26797]
* rab1ba (117779152): zRAB1B, member RAS oncogene family a [K07874]
* zgc:158659 (117779227): phosphatidylinositol 4,5-bisphosphate 3-kinase catalytic subunit alpha isoform [K00922; EC 2.7.1.153]

## Compounds on the reference map, across all species
GDP; GTP; Phosphatidylethanolamine; 1-Phosphatidyl-D-myo-inositol; 1-Phosphatidyl-1D-myo-inositol 3-phosphate; Phosphatidylinositol-3,4,5-trisphosphate

## Related pathways
* MAPK signaling pathway; Protein processing in endoplasmic reticulum; Lysosome; mTOR signaling pathway; Insulin signaling pathway
